Biotin biosynthesis in Flavobacterium rivulicola

Class: Cofactor biosynthesis. Proteins placed by automatic annotation (unreviewed entries).

Sub-pathway: 7,8-diaminononanoate from 8-amino-7-oxononanoate (SAM route)
Step 1 of 1: adenosylmethionine--8-amino-7-oxononanoate transaminase (EC 2.6.1.62). Genes: bioA (HKT18_01420, A0A7Y3VXS9)
  (8S)-8-amino-7-oxononanoate + S-adenosyl-L-methionine = S-adenosyl-4-methylsulfanyl-2-oxobutanoate + (7R,8S)-7,8-diammoniononanoate [RHEA:16861]

Sub-pathway: biotin from 7,8-diaminononanoate
Step 1 of 2: dethiobiotin synthase (EC 6.3.3.3). Genes: bioD (HKT18_01425, A0A7Y3VXR3)
  (7R,8S)-7,8-diammoniononanoate + CO2 + ATP = (4R,5S)-dethiobiotin + ADP + phosphate + 3 H(+) [RHEA:15805]
  (7R,8S)-8-amino-7-(carboxyamino)nonanoate + ATP = (4R,5S)-dethiobiotin + ADP + phosphate + H(+) [RHEA:63684]
Step 2 of 2: biotin synthase (EC 2.8.1.6). Genes: bioB (HKT18_01395, A0A7Y3R6M3)
  (4R,5S)-dethiobiotin + (sulfur carrier)-SH + 2 reduced [2Fe-2S]-[ferredoxin] + 2 S-adenosyl-L-methionine = (sulfur carrier)-H + biotin + 2 5'-deoxyadenosine + 2 L-methionine + 2 oxidized [2Fe-2S]-[ferredoxin] [RHEA:22060]
